DUMP biosynthesis in Paracoccus halophilus

Class: Pyrimidine metabolism. Proteins placed by automatic annotation (unreviewed entries).

Sub-pathway: dUMP from dCTP (dUTP route)
Step 2 of 2: dUTP diphosphatase (EC 3.6.1.23). Genes: dut (IT41_12170, A0A099F054)
  dUTP + H2O = dUMP + diphosphate + H(+) [RHEA:10248]
